Glutathione metabolism - Methanosarcina flavescens
KEGG pathway mfz00480
Organism: Methanosarcina flavescens (Prokaryotes > Archaea > Methanobacteriota > Methanosarcina)
Projected from a reference pathway through KEGG orthologs, so not all of it need apply to this organism.
Class: Metabolism > Metabolism of other amino acids

[Reactions]
* 5-Oxoproline => L-Glutamate. ATP + 5-Oxoproline + 2 H2O <=> ADP + Orthophosphate + L-Glutamate (R00251, EC 3.5.2.9). Catalysed by 5-oxoprolinase (ATP-hydrolysing): AOB57_012905.
* NADPH + Glutathione disulfide => NADP+ + Glutathione. 2 Glutathione + NADP+ <=> Glutathione disulfide + NADPH + H+ (R00115, EC 1.8.1.7). Catalysed by glutathione reductase (NADPH): AOB57_006605.
* Cys-Gly => Glycine + L-Cysteine. Cys-Gly + H2O <=> L-Cysteine + Glycine (R00899, EC 3.4.11.2, 3.4.13.-). Catalysed by aminopeptidase N: AOB57_002530; dipeptidase D: AOB57_000210.
* R-S-Cysteinylglycine => S-Substituted L-cysteine + Glycine. R-S-Cysteinylglycine + H2O <=> S-Substituted L-cysteine + Glycine (R04951, EC 3.4.11.2, 3.4.13.-). Catalysed by aminopeptidase N: AOB57_002530; dipeptidase D: AOB57_000210.
* L-Ornithine => Putrescine. L-Ornithine <=> Putrescine + CO2 (R00670, EC 4.1.1.17). Catalysed by ornithine decarboxylase: AOB57_014250.
